# Carbohydrate metabolism > nucleotide sugar biosynthesis > UDP-D-xylose biosynthesis > UDP-D-apiose / UPD-D-xylose synthetase

Organism: Oryza sativa Japonica Group
Source: MapMan bin assignment (MapMan store resource 541)

Genes assigned to this bin (1):
- LOC4323835 (UDP-D-apiose/UDP-D-xylose synthase-like)

Identifier: 3.13.5.2
Parent bin: Carbohydrate metabolism > nucleotide sugar biosynthesis > UDP-D-xylose biosynthesis
